Pathway: Ubiquinone and other terpenoid-quinone biosynthesis - Metabacillus elymi
KEGG pathway meku00130
Organism: Metabacillus elymi (Prokaryotes > Bacteria > Bacilli > Metabacillus)
The steps and any description are KEGG's general ones. This genome's genes are matched to them by orthology.
Class: Metabolism > Metabolism of cofactors and vitamins

Ubiquinone (UQ), also called coenzyme Q, and plastoquinone (PQ) are electron carriers in oxidative phosphorylation and photosynthesis, respectively. The quinoid nucleus of ubiquinone is derived from the shikimate pathway; 4-hydroxybenzoate is directly formed from chorismate in bacteria, while it can be formed from either chorismate or tyrosine in yeast. The following biosynthesis of terpenoid moiety involves reactions of prenylation, decarboxylation, and three hydroxylations alternating with three methylations. The order of these reactions are somewhat different between bacteria and yeast. Phylloquinone (vitamin K1), menaquinone (vitamin K2), and tocopherol (vitamin E) are fat-soluble vitamins. Phylloquinone is a compound present in all photosynthetic plants serving as a cofactor for photosystem I-mediated electron transport. Menaquinone is an obligatory component of the electron-transfer pathway in bacteria.

Menaquinone biosynthesis, chorismate (+ polyprenyl-PP) => menaquinol (module M00116, complete in this genome)
(1) Chorismate <=> Isochorismate (R01717, EC 5.4.4.2). Catalysed by menaquinone-specific isochorismate synthase: HUW50_02935.
(2) Isochorismate => 2-Succinyl-5-enolpyruvyl-6-hydroxy-3-cyclohexene-1-carboxylate. Isochorismate + 2-Oxoglutarate <=> 2-Succinyl-5-enolpyruvyl-6-hydroxy-3-cyclohexene-1-carboxylate + CO2 (R08165, EC 2.2.1.9). Catalysed by 2-succinyl-5-enolpyruvyl-6-hydroxy-3-cyclohexene-1-carboxylate synthase: menD (HUW50_02930).
(3) 2-Succinyl-5-enolpyruvyl-6-hydroxy-3-cyclohexene-1-carboxylate => (1R,6R)-6-Hydroxy-2-succinylcyclohexa-2,4-diene-1-carboxylate. 2-Succinyl-5-enolpyruvyl-6-hydroxy-3-cyclohexene-1-carboxylate <=> (1R,6R)-6-Hydroxy-2-succinylcyclohexa-2,4-diene-1-carboxylate + Pyruvate (R08166, EC 4.2.99.20). Catalysed by 2-succinyl-6-hydroxy-2,4-cyclohexadiene-1-carboxylate synthase: menH (HUW50_02925).
(4) (1R,6R)-6-Hydroxy-2-succinylcyclohexa-2,4-diene-1-carboxylate => 2-Succinylbenzoate. 2-Succinylbenzoate + H2O <=> (1R,6R)-6-Hydroxy-2-succinylcyclohexa-2,4-diene-1-carboxylate (R04031, EC 4.2.1.113). Catalysed by o-succinylbenzoate synthase: menC (HUW50_02910).
(5) 2-Succinylbenzoate => 2-Succinylbenzoyl-CoA. ATP + 2-Succinylbenzoate + CoA <=> AMP + Diphosphate + 2-Succinylbenzoyl-CoA (R04030, EC 6.2.1.26). Catalysed by o-succinylbenzoate---CoA ligase: HUW50_02915.
(6) 2-Succinylbenzoyl-CoA <=> 1,4-Dihydroxy-2-naphthoyl-CoA. 2-Succinylbenzoyl-CoA <=> 1,4-Dihydroxy-2-naphthoyl-CoA + H2O (R07263, EC 4.1.3.36). Catalysed by naphthoate synthase: menB (HUW50_02920).
(7) 1,4-Dihydroxy-2-naphthoyl-CoA => 1,4-Dihydroxy-2-naphthoate. 1,4-Dihydroxy-2-naphthoyl-CoA + H2O <=> 1,4-Dihydroxy-2-naphthoate + CoA (R07262, EC 3.1.2.28). Catalysed by 1,4-dihydroxy-2-naphthoyl-CoA hydrolase: HUW50_04470.
(8) 1,4-Dihydroxy-2-naphthoate + all-trans-Polyprenyl diphosphate => Demethylmenaquinol. all-trans-Polyprenyl diphosphate + 1,4-Dihydroxy-2-naphthoate <=> Demethylmenaquinol + Diphosphate + CO2 (R10757, EC 2.5.1.74). Catalysed by 1,4-dihydroxy-2-naphthoate polyprenyltransferase: HUW50_02940, HUW50_08840.
(9) Demethylmenaquinol => Menaquinol. Demethylmenaquinol + S-Adenosyl-L-methionine <=> Menaquinol + S-Adenosyl-L-homocysteine (R09736, EC 2.1.1.163). Catalysed by demethylmenaquinone methyltransferase / 2-methoxy-6-polyprenyl-1,4-benzoquinol methylase: HUW50_26315.

Further reactions
- 2-Methoxy-6-all-trans-polyprenyl-1,4-benzoquinol => 5-Methoxy-2-methyl-3-(all-trans-polyprenyl)benzene-1,4-diol. S-Adenosyl-L-methionine + 2-Methoxy-6-all-trans-polyprenyl-1,4-benzoquinol <=> S-Adenosyl-L-homocysteine + 5-Methoxy-2-methyl-3-(all-trans-polyprenyl)benzene-1,4-diol (R09737, EC 2.1.1.201). Catalysed by demethylmenaquinone methyltransferase / 2-methoxy-6-polyprenyl-1,4-benzoquinol methylase: HUW50_26315.
- Phylloquinone => Phylloquinol. Phylloquinone + NADH + H+ <=> Phylloquinol + NAD+ (R03816, EC 1.6.5.2). Catalysed by NAD(P)H dehydrogenase (quinone): HUW50_12340; NAD(P)H dehydrogenase (quinone): wrbA (HUW50_17425), wrbA (HUW50_22305); NAD(P)H dehydrogenase (quinone): HUW50_21160.
- Menaquinone => Menaquinol. Menaquinone + H+ + NADH <=> Menaquinol + NAD+ (R02964, EC 1.6.5.2). Catalysed by NAD(P)H dehydrogenase (quinone): HUW50_12340; NAD(P)H dehydrogenase (quinone): wrbA; NAD(P)H dehydrogenase (quinone): HUW50_21160.
- 2-Polyprenyl-6-methoxy-1,4-benzoquinone + S-Adenosyl-L-methionine <=> 2-Polyprenyl-3-methyl-6-methoxy-1,4-benzoquinone + S-Adenosyl-L-homocysteine (R08774). Catalysed by demethylmenaquinone methyltransferase / 2-methoxy-6-polyprenyl-1,4-benzoquinol methylase: HUW50_26315.

Modules complete in this genome
- Menaquinone biosynthesis, chorismate (+ polyprenyl-PP) => menaquinol (M00116)
